One subsystem of AGORA2 Eubacterium pyruvativorans KHPC4, a genome-scale metabolic model of Eubacterium pyruvativorans KHPC4, version 2.01: 19 reactions and 9 genes.

1. adenosylcobyric acid synthase (glutamine-hydrolysing), EC 6.3.5.10
   Adenosyl cobyrinate diamide + 4 ATP + 4 L-glutamine + 4 H2O → adenosyl-cobyric acid + 4 ADP + 4 L-glutamate + 4 H+ + 4 phosphate  (cytosol)
   Genes: BM268_RS00975

2. adenosylcobinamide-phosphate synthase, EC 6.3.1.10
   adenosyl-cobyric acid + 1-Aminopropan-2-ol + ATP → Adenosyl cobinamide + ADP + H+ + phosphate  (cytosol)
   Genes: BM268_RS00985

3. Adenosyl cobinamide kinase, EC 2.7.1.156
   Adenosyl cobinamide + ATP → Adenosyl cobinamide phosphate + ADP + H+  (cytosol)

4. Adenosyl cobinamide phosphate guanyltransferase, EC 2.7.1.156
   Adenosyl cobinamide phosphate + GTP + H+ → Adenosine-GDP-cobinamide + Diphosphate  (cytosol)

5. Adenosylcobalamin 5-phosphate synthase, EC 3.1.3.73
   Adenosine-GDP-cobinamide + N1-(alpha-D-ribosyl)-5,6-dimethylbenzimidazole → Adenosylcobalamin + GMP + H+  (cytosol)
   Genes: BM268_RS05890

6. Cobinamide adenyltransferase, EC 2.5.1.17
   ATP + Cobinamide + H+ ⇌ Adenosyl cobinamide + triphosphate(5-)  (cytosol)

7. adenosylcobinamide-phosphate synthase, EC 6.3.1.10
   adenosyl-cobyric acid + D-1-Aminopropan-2-ol O-phosphate + ATP → Adenosyl cobinamide phosphate + ADP + H+ + phosphate  (cytosol)
   Genes: BM268_RS00985

8. precorrin-8X methylmutase, EC 5.4.1.2
   cobalt-precorrin 8 ⇌ Cobyrinate  (cytosol)
   Genes: BM268_RS00970

9. Oxygen Independent coproporphyrinogen-III oxidase, EC 1.3.99.22
   2 S-Adenosyl-L-methionine + Coproporphyrinogen III → 2 CO2 + 2 5-Deoxyadenosine + 2 L-methionine + Protoporphyrinogen IX  (cytosol)

10. precorrin-3B C17-methyltransferase, EC 2.1.1.131
   S-Adenosyl-L-methionine + Precorrin 3B → S-Adenosyl-L-homocysteine + 3 H+ + Precorrin 4  (cytosol)
   Genes: BM268_RS01005

11. precorrin-4 C11-methyltransferase, EC 2.1.1.133
   S-Adenosyl-L-methionine + Precorrin 4 → S-Adenosyl-L-homocysteine + H+ + Precorrin 5  (cytosol)
   Genes: BM268_RS01015

12. precorrin-2 C20-methyltransferase, EC 2.1.1.130
   S-Adenosyl-L-methionine + dihydrosirohydrochlorin → S-Adenosyl-L-homocysteine + H+ + Precorrin 3 A  (cytosol)
   Genes: BM268_RS01020

13. precorrin-8X methylmutase, EC 5.4.1.2
   H+ + Precorrin 8 → Hydrogenobyrinate  (cytosol)
   Genes: BM268_RS00970

14. alpha-ribazole 5-phosphate phosphatase, EC 3.1.3.-
   N1-(5-Phospho-alpha-D-ribosyl)-5,6-dimethylbenzimidazole + H2O → phosphate + N1-(alpha-D-ribosyl)-5,6-dimethylbenzimidazole  (cytosol)

15. sirohydrochlorin cobaltochelatase, irreversible, EC 4.99.1.3
   Co2+ + sirohydrochlorin → cobalt-precorrin 2 + H+  (cytosol)
   Genes: BM268_RS00965

16. precorrin-2 C20-methyltransferase, EC 2.1.1.130
   S-Adenosyl-L-methionine + cobalt-precorrin 2 → S-Adenosyl-L-homocysteine + cobalt-precorrin 3 + H+  (cytosol)
   Genes: BM268_RS01020

17. precorrin-3B C17-methyltransferase, EC 2.1.1.131
   S-Adenosyl-L-methionine + cobalt-precorrin 3 → S-Adenosyl-L-homocysteine + cobalt-precorrin 4  (cytosol)
   Genes: BM268_RS01005

18. precorrin-4 C11-methyltransferase, EC 2.1.1.133
   S-Adenosyl-L-methionine + cobalt-precorrin 4 → S-Adenosyl-L-homocysteine + cobalt-precorrin 5 + H+  (cytosol)
   Genes: BM268_RS01015

19. threonine-phosphate decarboxylase, EC 4.1.1.81
   H+ + L-Threonine O-3-phosphate → D-1-Aminopropan-2-ol O-phosphate + CO2  (cytosol)
   Genes: BM268_RS00980

Genes: BM268_RS00985, BM268_RS00975, BM268_RS05890, BM268_RS01020, BM268_RS01005, BM268_RS01015, BM268_RS00970, BM268_RS00965, BM268_RS00980

Subsystem: Vitamin B12 metabolism